Regulon: Manes.05G048000 targets
Species: Manihot esculenta
Database: PlantRegMap
Method: promoter scan with the factor's binding motif, no further support

Genes with the motif in their promoter (140):
Manes.01G051800 Manes.01G053900 Manes.01G057200 Manes.01G096600 Manes.01G096900 Manes.01G099700 Manes.01G101400 Manes.01G108400 Manes.01G110200 Manes.01G135500 Manes.01G190400 Manes.02G081000 Manes.02G096300 Manes.02G114900 Manes.02G124000 Manes.02G199000 Manes.02G223200 Manes.03G020700 Manes.03G134600 Manes.04G015800 Manes.04G024100 Manes.04G054900 Manes.04G086800 Manes.04G089500 Manes.04G136000
Manes.05G000300 Manes.05G006600 Manes.05G018500 Manes.05G018600 Manes.05G035500 Manes.05G036000 Manes.05G056900 Manes.05G059300 Manes.05G061000 Manes.05G064700 Manes.05G089600 Manes.05G107100 Manes.05G117400 Manes.05G119900 Manes.05G122500 Manes.05G139400 Manes.05G139600 Manes.05G150900 Manes.05G170800 Manes.06G010900 Manes.06G011300 Manes.06G038500 Manes.06G103400 Manes.06G109100 Manes.06G154600
Manes.06G158400 Manes.06G178000 Manes.07G052300 Manes.07G085300 Manes.07G112800 Manes.07G141400 Manes.08G031900 Manes.08G032000 Manes.08G063200 Manes.08G077500 Manes.08G096800 Manes.08G098700 Manes.08G114200 Manes.08G114300 Manes.08G134400 Manes.08G134700 Manes.08G162100 Manes.09G000600 Manes.09G006500 Manes.09G017400 Manes.09G023700 Manes.09G056000 Manes.09G102700 Manes.09G103900 Manes.09G157800
Manes.10G109800 Manes.10G111100 Manes.10G111200 Manes.11G002600 Manes.11G011000 Manes.11G015700 Manes.11G028900 Manes.11G035100 Manes.11G043600 Manes.11G080500 Manes.12G105700 Manes.12G131900 Manes.13G016400 Manes.13G018200 Manes.13G032400 Manes.13G066600 Manes.13G112600 Manes.13G138900 Manes.14G007300 Manes.14G018500 Manes.14G033600 Manes.14G037500 Manes.14G038800 Manes.14G044400 Manes.14G044900
Manes.14G048300 Manes.14G072000 Manes.14G075600 Manes.14G086100 Manes.14G088800 Manes.15G021600 Manes.15G023000 Manes.15G029100 Manes.15G035000 Manes.15G038800 Manes.15G068900 Manes.15G082800 Manes.15G171700 Manes.15G178000 Manes.16G021200 Manes.16G033600 Manes.16G041000 Manes.16G058700 Manes.16G074900 Manes.16G075100 Manes.16G106300 Manes.16G118900 Manes.17G018100 Manes.17G018800 Manes.17G037000
Manes.17G106400 Manes.17G116500 Manes.17G121100 Manes.17G123400 Manes.18G004100 Manes.18G007600 Manes.18G027600 Manes.18G032000 Manes.18G083900 Manes.18G107200 Manes.18G139800 Manes.S004000 Manes.S004700 Manes.S021800 Manes.S067300
